Methionine Metabolism in Coriobacterium glomerans PW2
Subsystem of EMBL GEMs Coriobacterium glomerans PW2, a genome-scale metabolic model of Coriobacterium glomerans PW2. It holds 18 reactions and 6 genes.
The model file names no subsystems; reactions are grouped by the subsystem or pathway that their identifiers have in BiGG, VMH, KEGG or MetaCyc, so a group may be only a fragment of its pathway.

1. Homoserine O trans acetylase (HSERTA), EC 2.3.1.31
   Acetyl-CoA + L-Homoserine ⇌ Coenzyme A + O Acetyl L homoserine  (cytosol)

2. Metb1 (METB1), EC 2.5.1.48
   L-Cysteine + O Acetyl L homoserine → Acetate + L-Cystathionine + H+  (cytosol)
   Genes: WP_013707976.1

3. Cystathionine g lyase (CYSTGL), EC 4.4.1.1
   L-Cystathionine + H2O → 2-Oxobutanoate + L-Cysteine + Ammonium  (cytosol)
   Genes: WP_013708672.1

4. O-succinylhomoserine lyase (L-cysteine) (SHSL1), EC 2.5.1.48
   L-Cysteine + O-Succinyl-L-homoserine → L-Cystathionine + H+ + Succinate  (cytosol)
   Genes: WP_013707976.1 or WP_013708672.1

5. Cystathionine b-lyase (CYSTL), EC 4.4.1.8
   L-Cystathionine + H2O → L-Homocysteine + Ammonium + Pyruvate  (cytosol)

6. Adenosylhomocysteinase (AHCi), EC 3.3.1.1
   S-Adenosyl-L-homocysteine + H2O ⇌ Adenosine + L-Homocysteine  (cytosol)

7. Methionine synthase (METS), EC 2.1.1.13
   5-Methyltetrahydrofolate + L-Homocysteine → H+ + L-Methionine + 5,6,7,8-Tetrahydrofolate  (cytosol)
   Genes: WP_013708065.1

8. Methionine adenosyltransferase (METAT), EC 2.5.1.6
   ATP + H2O + L-Methionine → S-Adenosyl-L-methionine + Phosphate + Diphosphate  (cytosol)
   Genes: WP_013708931.1

9. Cytosine 5 methyltransferase (CYTOM), EC 2.1.1.37
   S-Adenosyl-L-methionine + Cytosine ⇌ S-Adenosyl-L-homocysteine + H+ + 5-Methylcytosine  (cytosol)

10. S-adenosylhomocysteine nucleosidase (AHCYSNS), EC 3.2.2.9
   S-Adenosyl-L-homocysteine + H2O → Adenine + S-Ribosyl-L-homocysteine  (cytosol)
   Genes: WP_013709396.1

11. Methionine g lyase (METGL), EC 4.4.1.11
   H2O + L-Methionine → 2-Oxobutanoate + Ammonium + Methanethiol  (cytosol)
   Genes: WP_013707976.1

12. Methionine oxidation (spontaneous) (METOX1s)
   Hydrogen peroxide + L-Methionine → H2O + L-Methionine Sulfoxide  (cytosol)
   Genes: none (spontaneous)

13. L-methionine-S-oxide reductase (METSOXR1), EC 1.8.4.14
   L-Methionine Sulfoxide + Reduced thioredoxin → H2O + L-Methionine + Oxidized thioredoxin  (cytosol)
   Genes: WP_013708249.1

14. Methionine oxidation 2 (spontaneous) (METOX2s)
   Hydrogen peroxide + L-Methionine → H2O + L-methionine-R-sulfoxide  (cytosol)
   Genes: none (spontaneous)

15. L-methionine-R-sulfoxide reductase (METSOXR2), EC 1.8.4.14
   L-methionine-R-sulfoxide + Reduced thioredoxin → H2O + L-Methionine + Oxidized thioredoxin  (cytosol)
   Genes: WP_013708249.1

16. Homoserine O-succinyltransferase (HSST), EC 2.3.1.46
   L-Homoserine + Succinyl-CoA → Coenzyme A + O-Succinyl-L-homoserine  (cytosol)

17. O-succinylhomoserine lyase (H2S) (SHSL2r), EC 2.5.1.48
   Hydrogen sulfide + O-Succinyl-L-homoserine → H+ + L-Homocysteine + Succinate  (cytosol)
   Genes: WP_013707976.1 or WP_013708672.1

18. O succinylhomoserine lyase  elimination   reversible (SHSL4r), EC 4.2.99.9
   H2O + O-Succinyl-L-homoserine → 2-Oxobutanoate + H+ + Ammonium + Succinate  (cytosol)
   Genes: WP_013707976.1 or WP_013708672.1